3-deoxy-D-manno-octulosonate biosynthesis in Pseudomonas fildesensis

Class: Carbohydrate biosynthesis. Proteins placed by automatic annotation (unreviewed entries).

Sub-pathway: 3-deoxy-D-manno-octulosonate from D-ribulose 5-phosphate
Step 2 of 3: 3-deoxy-8-phosphooctulonate synthase (EC 2.5.1.55). Genes: kdsA (ACR52_01925, A0A0J8IZD9)
  D-arabinose 5-phosphate + phosphoenolpyruvate + H2O = 3-deoxy-alpha-D-manno-2-octulosonate-8-phosphate + phosphate [RHEA:14053]
